Nutrient uptake
Populus trichocarpa, MapMan bin assignment (PLAZA 5.0)

Identifier: 25
Child terms with annotated genes: Nutrient uptake > nitrogen assimilation (58); Nutrient uptake > sulfur assimilation (13); Nutrient uptake > phosphorus assimilation (48); Nutrient uptake > metal homeostasis (88)

Nutrient uptake > nitrogen assimilation (58):
- LOC112328231 (uncharacterized LOC112328231)
- LOC127904875 (high affinity nitrate transporter 2.5-like)
- LOC18094850 (uncharacterized LOC18094850)
- LOC18097785 (ferredoxin--nitrite reductase, chloroplastic)
- LOC18103637 (glutamate synthase [NADH], amyloplastic)
- LOC18103847 (glutamate dehydrogenase 2)
- LOC18105062 (nitrate regulatory gene2 protein)
- LOC18105568 (glutamine synthetase nodule isozyme)
- LOC18105851 (high-affinity nitrate transporter 3.1)
- LOC18106624 (glutamine synthetase cytosolic isozyme 1)
- LOC18109315 (glutamine synthetase cytosolic isozyme 1-1)
- LOC18111301 (monothiol glutaredoxin-S9)
- LOC7453807 (high-affinity nitrate transporter 3.1)
- LOC7453835 (glutamate synthase [NADH], amyloplastic)
- LOC7455276 (receptor protein-tyrosine kinase CEPR2)
- LOC7456680 (glutamate dehydrogenase 2)
- LOC7457762 (high affinity nitrate transporter 2.5)
- LOC7457764 (high affinity nitrate transporter 2.5)
- LOC7458066 (high affinity nitrate transporter 2.5)
- LOC7458772 (aspartate aminotransferase, cytoplasmic)
- LOC7458925 (ferredoxin-dependent glutamate synthase 1, chloroplastic/mitochondrial)
- LOC7462523 (calcium-dependent protein kinase 30)
- LOC7463180 (nitrate reductase [NADH])
- LOC7463307 (high-affinity nitrate transporter 2.1)
- LOC7463308 (high-affinity nitrate transporter 2.1)
- LOC7465406 (aspartate aminotransferase, chloroplastic)
- LOC7466303 (aspartate aminotransferase, mitochondrial)
- LOC7468079 (aspartate aminotransferase, mitochondrial)
- LOC7469108 (glutamine synthetase leaf isozyme, chloroplastic)
- LOC7469126 (nitrate reductase [NADH])
- LOC7469881 (glutamate dehydrogenase 1)
- LOC7471541 (aspartate aminotransferase, cytoplasmic)
- LOC7471542 (aspartate aminotransferase, cytoplasmic)
- LOC7474889 (precursor of CEP5)
- LOC7475932 (glutamine synthetase leaf isozyme, chloroplastic)
- LOC7477839 (protein NLP7)
- LOC7479211 (protein NRT1/ PTR FAMILY 6.3)
- LOC7482352 (glutamate dehydrogenase 1)
- LOC7483797 (nitrate regulatory gene2 protein)
- LOC7483936 (transcription factor HHO2)
- LOC7484430 (high-affinity nitrate transporter 3.1)
- LOC7484759 (calcium-dependent protein kinase 10)
- LOC7485167 (glutamine synthetase nodule isozyme)
- LOC7486383 (glutamine synthetase cytosolic isozyme 1-1)
- LOC7487860 (high affinity nitrate transporter 2.7)
- LOC7488181 (receptor protein-tyrosine kinase CEPR1)
- LOC7489135 (aspartate aminotransferase, chloroplastic)
- LOC7489367 (transcription factor HHO3)
- LOC7491320 (monothiol glutaredoxin-S9)
- LOC7493567 (glutamine synthetase cytosolic isozyme 1)
- LOC7495696 (ferredoxin-dependent glutamate synthase, chloroplastic)
- LOC7497869 (protein NLP7)
- Potri.004G234800
- Potri.005G136700
- Potri.007G041400
- Potri.007G041500
- Potri.007G042000
- Potri.014G034500

Nutrient uptake > sulfur assimilation (13):
- LOC127905209 (5'-adenylylsulfate reductase 3, chloroplastic-like)
- LOC18097384 (5'-adenylylsulfate reductase 1, chloroplastic)
- LOC7462058 (5'-adenylylsulfate reductase 3, chloroplastic)
- LOC7465080 (adenylyl-sulfate kinase 3)
- LOC7467371 (sulfite reductase [ferredoxin], chloroplastic)
- LOC7469638 (adenylyl-sulfate kinase 3)
- LOC7473435 (ATP sulfurylase 1, chloroplastic)
- LOC7474170 (ATP sulfurylase 1, chloroplastic)
- LOC7474815 (adenylyl-sulfate kinase 3)
- LOC7485748 (sulfite reductase [ferredoxin], chloroplastic)
- LOC7490658 (ATP sulfurylase 2)
- LOC7493954 (ATP sulfurylase 2)
- LOC7495781 (sulfite oxidase)

Nutrient uptake > phosphorus assimilation (48):
LOC18099504, LOC18101333, LOC18101451, LOC18102476, LOC18102477, LOC18102643, LOC18103023, LOC18105675, LOC18108347, LOC18110175, LOC7453953, LOC7456794, LOC7457940, LOC7458911, LOC7459549, LOC7459893, LOC7460709, LOC7461287, LOC7461665, LOC7462986, LOC7465946, LOC7466931, LOC7468459, LOC7469142, LOC7469922,
LOC7470409, LOC7470591, LOC7471589, LOC7474552, LOC7474630, LOC7474696, LOC7475405, LOC7476911, LOC7478838, LOC7479497, LOC7479975, LOC7482489, LOC7482490, LOC7485660, LOC7485931, LOC7494240, LOC7494742, LOC7495847, Potri.001G135950, Potri.010G071700, Potri.010G072000, Potri.010G165300, Potri.010G165800

Nutrient uptake > metal homeostasis (88):
- LOC112324979 (RING-H2 finger protein ATL56)
- LOC112326160 (feruloyl CoA ortho-hydroxylase F6H1-3)
- LOC112327508 (nicotianamine synthase)
- LOC18095890 (transcription factor ILR3)
- LOC18097528 (probable metal-nicotianamine transporter YSL5)
- LOC18098035 (nicotianamine synthase)
- LOC18099189 (transcription factor bHLH121)
- LOC18100324 (copper transporter 5)
- LOC18101509 (zinc finger protein BRUTUS)
- LOC18101598 (transcription factor bHLH104)
- LOC18106432 (probable metal-nicotianamine transporter YSL7)
- LOC18106515 (ferric reduction oxidase 4)
- LOC18106516 (ferric reduction oxidase 2)
- LOC18109750 (solute carrier family 40 member 2)
- LOC7453632 (transcription factor bHLH121)
- LOC7453664 (uncharacterized LOC7453664)
- LOC7453800 (ferric reduction oxidase 8, mitochondrial)
- LOC7454969 (copper transporter 4)
- LOC7457556 (protein TIC 21, chloroplastic)
- LOC7458053 (ferric reduction oxidase 8, mitochondrial)
- LOC7458149 (KIN17-like protein)
- LOC7460396 (ferritin, chloroplastic)
- LOC7461965 (transcription factor bHLH47)
- LOC7462089 (ferritin-3, chloroplastic)
- LOC7462664 (vacuolar iron transporter 1)
- LOC7462665 (vacuolar iron transporter 1)
- LOC7464102 (transcription factor ORG2)
- LOC7464319 (metal-nicotianamine transporter YSL3)
- LOC7465042 (protein TIC 21, chloroplastic)
- LOC7465543 (transcription factor bHLH18)
- LOC7465993 (RING-H2 finger protein ATL56-like)
- LOC7466888 (zinc finger protein BRUTUS)
- LOC7467032 (metal-nicotianamine transporter YSL1)
- LOC7467364 (protein DETOXIFICATION 42)
- LOC7468025 (copper transporter 2)
- LOC7468070 (ferritin, chloroplastic)
- LOC7468602 (copper transporter 1)
- LOC7468968 (protein DETOXIFICATION 42)
- LOC7469672 (transcription factor bHLH18)
- LOC7470776 (transcription factor bHLH18)
- LOC7470923 (transcription factor ILR3)
- LOC7472151 (transcription factor bHLH121)
- LOC7473261 (squamosa promoter-binding-like protein 7)
- LOC7474038 (transcription factor bHLH47)
- LOC7474413 (ferritin-3, chloroplastic)
- LOC7474953 (protein DETOXIFICATION 45, chloroplastic)
- LOC7474984 (uncharacterized LOC7474984)
- LOC7475943 (squamosa promoter-binding-like protein 7)
- LOC7477174 (uncharacterized LOC7477174)
- LOC7477180 (copper transport protein ATX1)
- LOC7477824 (metal-nicotianamine transporter YSL1)
- LOC7478565 (copper transporter 1)
- LOC7480083 (protein DETOXIFICATION 43)
- LOC7480433 (transcription factor bHLH25)
- LOC7480442 (scopoletin 8-hydroxylase)
- LOC7481511 (copper transporter 6)
- LOC7482281 (protein DETOXIFICATION 43)
- LOC7483255 (feruloyl CoA ortho-hydroxylase F6H1-3)
- LOC7486914 (uncharacterized LOC7486914)
- LOC7487425 (ferric reduction oxidase 4)
- LOC7487426 (ferric reduction oxidase 2)
- LOC7487955 (KIN17-like protein)
- LOC7488720 (protein DETOXIFICATION 44, chloroplastic)
- LOC7488753 (solute carrier family 40 member 2)
- LOC7491172 (transcription factor FER-LIKE IRON DEFICIENCY-INDUCED TRANSCRIPTION FACTOR)
- LOC7491487 (ferric reduction oxidase 6)
- LOC7491981 (copper transporter 5.1)
- LOC7492083 (probable metal-nicotianamine transporter YSL7)
- LOC7492418 (transcription factor bHLH104)
- LOC7493517 (zinc finger protein BRUTUS)
- LOC7494001 (uncharacterized LOC7494001)
- LOC7494321 (transcription factor ILR3)
- LOC7494364 (probable metal-nicotianamine transporter YSL7)
- LOC7494892 (copper transport protein ATX1)
- LOC7495693 (transcription factor ORG2)
- LOC7495694 (transcription factor ORG2)
- LOC7495797 (probable metal-nicotianamine transporter YSL6)
- LOC7496897 (uncharacterized LOC7496897)
- LOC7496933 (uncharacterized LOC7496933)
- LOC7496989 (ferric reduction oxidase 2)
- LOC7497040 (transcription factor ILR3)
- Potri.010G143100
- Potri.010G143133
- Potri.012G024700
- Potri.017G150500
- Potri.017G151600
- Potri.017G151800
- Potri.018G098100
